L-proline biosynthesis in Pterocles gutturalis

Class: Amino-acid biosynthesis. Proteins placed by automatic annotation (unreviewed entries).

Sub-pathway: L-glutamate 5-semialdehyde from L-ornithine
Step 1 of 1: ornithine aminotransferase (EC 2.6.1.13). Genes: N339_01202 (A0A093CY80)
  a 2-oxocarboxylate + L-ornithine = L-glutamate 5-semialdehyde + an L-alpha-amino acid [RHEA:13877]
  L-ornithine + 2-oxoglutarate = L-glutamate 5-semialdehyde + L-glutamate [RHEA:25160]
